Organism: Lactuca sativa
Source: MapMan bin assignment (PLAZA 5.0)

Genes assigned to this bin (1):
- Lsat_1_v5_gn_9_49841

MapMan bin: RNA processing > organelle machinery > RNA modification > C-to-U RNA editing > RNA editing co-factor (WTG1)
Identifier: 16.11.3.3.5
Parent bin: RNA processing > organelle machinery > RNA modification > C-to-U RNA editing
